Pathway: Propanoate metabolism - Leptospira tipperaryensis
KEGG pathway laj00640
Organism: Leptospira tipperaryensis (Prokaryotes > Bacteria > Spirochaetota > Leptospira)
Genes are placed on KEGG's reference pathway by orthology. The organism may not use every step.
Class: Metabolism > Carbohydrate metabolism

Reactions:
  (R)-Methylmalonyl-CoA <=> Succinyl-CoA (R00833, EC 5.4.99.2). Catalysed by methylmalonyl-CoA mutase: A0128_20915, A0128_20920.
  Propanoyl-CoA <=> Propionyladenylate. Propionyladenylate + CoA <=> AMP + Propanoyl-CoA (R00926, EC 6.2.1.1). Catalysed by acetyl-CoA synthetase: A0128_18905.
  Propionyladenylate <=> Propanoate. ATP + Propanoate <=> Diphosphate + Propionyladenylate (R01354, EC 6.2.1.1). Catalysed by acetyl-CoA synthetase: A0128_18905.
  Enzyme N6-(dihydrolipoyl)lysine => Enzyme N6-(lipoyl)lysine. Enzyme N6-(dihydrolipoyl)lysine + NAD+ <=> Enzyme N6-(lipoyl)lysine + NADH + H+ (R07618, EC 1.8.1.4). Catalysed by dihydrolipoyl dehydrogenase: A0128_12175, A0128_05480.
  Succinate <=> Succinyl-CoA. ATP + Succinate + CoA <=> ADP + Orthophosphate + Succinyl-CoA (R00405, EC 6.2.1.5). Catalysed by succinyl-CoA synthetase alpha subunit: A0128_06065; succinyl-CoA synthetase beta subunit: A0128_06070.
  Glycerone phosphate => Methylglyoxal. Glycerone phosphate <=> Methylglyoxal + Orthophosphate (R01016, EC 4.2.3.3). Catalysed by methylglyoxal synthase: A0128_14775.
